A KEGG organism pathway
Organism: Monomorium pharaonis (pharaoh ant) (Eukaryotes > Animals > Insects > Hymenoptera)
The steps and any description are KEGG's general ones. This genome's genes are matched to them by orthology.

## Reactions
  4,4-Dimethyl-5alpha-cholesta-8,14,24-trien-3beta-ol => 14-Demethyllanosterol. 14-Demethyllanosterol + NADP+ <=> 4,4-Dimethyl-5alpha-cholesta-8,14,24-trien-3beta-ol + NADPH + H+ (R05639, EC 1.3.1.70). Catalysed by Delta14-sterol reductase (lamin-B receptor): LBR (105836173).
  Cholesterol <=> Cholesterol ester. Acyl-CoA + Cholesterol <=> CoA + Cholesterol ester (R01461, EC 2.3.1.26). Catalysed by sterol O-acyltransferase: 105831194, 105833666, 105836642.
  Cholesterol ester => Cholesterol. Cholesterol ester + H2O <=> Cholesterol + Fatty acid (R01462, EC 3.1.1.13). Catalysed by lysosomal acid lipase/cholesteryl ester hydrolase: 105830124, 105831063, 105832066, 105832948, 105833014, 105833176, 105835374, 105836850, 105837028, 105837534, 105837535, 105840237.

Name of this pathway: Steroid biosynthesis - Monomorium pharaonis (pharaoh ant)
KEGG pathway mpha00100
Class: Metabolism > Lipid metabolism
